Organism: Sus scrofa

Receptors in cell-cell communication lists:
- NRP1: listed by ConnectomeDB2025; inferred from the human pair; PMID 23913274
- PLXNB1: listed by ConnectomeDB2025; inferred from the human pair; PMID 20043131, 29981480, 31236543
- PLXNB2: listed by ConnectomeDB2025; inferred from the human pair; PMID 20043131, 22442441, 29981480
- PLXNB3: listed by ConnectomeDB2025; inferred from the human pair; PMID 20043131
- PLXND1: listed by ConnectomeDB2025; inferred from the human pair; PMID 17318185, 22442441

Ligand: SEMA4A